DUMP biosynthesis in [Clostridium] symbiosum WAL-14163

Class: Pyrimidine metabolism. Proteins placed by automatic annotation (unreviewed entries).

Sub-pathway: dUMP from dCTP
Step 1 of 1: dCTP deaminase (dUMP-forming) (EC 3.5.4.30). Genes: dcd (HMPREF9474_03967, E7GSS2)
  dCTP + 2 H2O = dUMP + NH4(+) + diphosphate [RHEA:19205]
